A KEGG organism pathway
Organism: Elusimicrobium minutum (Prokaryotes > Bacteria > Elusimicrobiota > Elusimicrobium)
The steps and any description are KEGG's general ones. This genome's genes are matched to them by orthology.

[Reactions]
- 3-Ketoglutaryl-[acp] methyl ester => 3-Hydroxyglutaryl-[acp] methyl ester. 3-Ketoglutaryl-[acp] methyl ester + NADPH + H+ <=> 3-Hydroxyglutaryl-[acp] methyl ester + NADP+ (R10116, EC 1.1.1.100). Catalysed by 3-oxoacyl-[acyl-carrier protein] reductase: Emin_0659.
- 3-Hydroxyglutaryl-[acp] methyl ester => Enoylglutaryl-[acp] methyl ester. 3-Hydroxyglutaryl-[acp] methyl ester <=> Enoylglutaryl-[acp] methyl ester + H2O (R10117, EC 4.2.1.59). Catalysed by 3-hydroxyacyl-[acyl-carrier-protein] dehydratase: Emin_0077.
- 3-Ketopimeloyl-[acp] methyl ester => 3-Hydroxypimeloyl-[acp] methyl ester. 3-Ketopimeloyl-[acp] methyl ester + NADPH + H+ <=> 3-Hydroxypimeloyl-[acp] methyl ester + NADP+ (R10120, EC 1.1.1.100). Catalysed by 3-oxoacyl-[acyl-carrier protein] reductase: Emin_0659.
- 3-Hydroxypimeloyl-[acp] methyl ester => Enoylpimeloyl-[acp] methyl ester. 3-Hydroxypimeloyl-[acp] methyl ester <=> Enoylpimeloyl-[acp] methyl ester + H2O (R10121, EC 4.2.1.59). Catalysed by 3-hydroxyacyl-[acyl-carrier-protein] dehydratase: Emin_0077.
- Dethiobiotin => Biotin. Dethiobiotin + Sulfur donor + 2 S-Adenosyl-L-methionine + 2 e- + 2 H+ <=> Biotin + 2 L-Methionine + 2 5'-Deoxyadenosine (R01078, EC 2.8.1.6). Catalysed by biotin synthase: Emin_1329.
- Biotin => Biotinyl-5'-AMP. ATP + Biotin <=> Diphosphate + Biotinyl-5'-AMP (R01074, EC 6.3.4.15). Catalysed by BirA family transcriptional regulator, biotin operon repressor / biotin---[acetyl-CoA-carboxylase] ligase: Emin_1535.
- Biotinyl-5'-AMP => Holo-[carboxylase]. Biotinyl-5'-AMP + Apo-[carboxylase] <=> AMP + Holo-[carboxylase] (R05145, EC 6.3.4.15). Catalysed by BirA family transcriptional regulator, biotin operon repressor / biotin---[acetyl-CoA-carboxylase] ligase: Emin_1535.

[Other genes on the map]
- Emin_1185: Putative 8-amino-7-oxononanoate synthase [K00654; EC 2.3.1.50]

Name of this pathway: Biotin metabolism - Elusimicrobium minutum
KEGG pathway emi00780
Class: Metabolism > Metabolism of cofactors and vitamins
